# Motor proteins - Ascochyta rabiei
KEGG pathway arab04814
Organism: Ascochyta rabiei (Eukaryotes > Fungi > Ascomycetes > Dothideomycetes)
The steps and any description are KEGG's general ones. This genome's genes are matched to them by orthology.
Class: Cellular Processes > Cell motility

Genes:
* EKO05_0009000: dynein heavy chain [K10413]
* EKO05_0002191: uncharacterized protein [K10415]
* EKO05_0001164: uncharacterized protein [K10416]
* EKO05_0003608: Dynein light chain [K10418]
* EKO05_0006572: uncharacterized protein [K10419]
* EKO05_0006519: uncharacterized protein [K04648]
* EKO05_0003391: uncharacterized protein [K10426]
* EKO05_0007738: uncharacterized protein [K10427]
* EKO05_0005977: uncharacterized protein [K10428]
* EKO05_0010353: centractin-actin-protein of the dynactin complex [K16575]
* EKO05_0010597: F-actin-capping protein subunit alpha [K10364]
* EKO05_0002212: F-actin-capping protein subunit beta [K10365]
* EKO05_0008698: uncharacterized protein [K16536]
* EKO05_0002148: alpha-tubulin [K07374]
* EKO05_0008552: alpha-tubulin [K07374]
* EKO05_0001461: Tubulin beta chain (Beta tubulin) [K07375]
* EKO05_0007875: gamma-tubulin [K10389]
* EKO05_0005763: Kinesin heavy chain [K10396; EC 5.6.1.3]
* EKO05_0002094: uncharacterized protein [K10392]
* EKO05_0004259: Kinesin-motor protein [K10398]
* EKO05_0008272: Kinesin-like protein kip2 [K11498]
* EKO05_0002576: tubulin-dependent ATPase kip3 [K10401]
* EKO05_0011470: kinesin-like nuclear fusion protein [K10405; EC 5.6.1.4]
* EKO05_0002165: class II myosin [K10356]
* EKO05_0002778: Myosin type-2 heavy chain 1 [K10357]
* EKO05_0000045: class II myosin [K10352]
* EKO05_0008867: actin [K10355]
